Clusters of the STRING functional association network
Organism: Erythranthe guttata

Mixed, incl. Calmodulin-binding, and Ribulose bisphosphate carboxylase complex assembly: A0A022Q4J8, A0A022Q606, A0A022Q989, A0A022QIL9, A0A022QLC4, A0A022QMP4, MLO-4, A0A022QS25, A0A022QWB7, MLO-6, MLO-9, MLO-11, A0A022RIA5, A0A022RMD9, A0A022S0F5
Mixed, incl. Ribulose bisphosphate carboxylase complex assembly, and Protein of unknown function DUF3754: A0A022Q4J8, A0A022Q606, A0A022Q989, A0A022QMP4, MLO-4, A0A022QWB7, MLO-9, A0A022RIA5, A0A022RMD9, A0A022S0F5
Ribulose bisphosphate carboxylase complex assembly, and Calmodulin-binding: A0A022Q606, A0A022Q989, MLO-9, A0A022RMD9, A0A022S0F5
Ethylene insensitive 3, and Ethylene-responsive transcription factor: A0A022PP09, A0A022PRV0, A0A022PU52, A0A022PXA9, A0A022PXK5, A0A022Q4X0, A0A022QIS7, A0A022QK82, A0A022QWT2, A0A022QX28, A0A022R3E8, A0A022R8E6, A0A022RK73, A0A022RK92, A0A022S0A8, A0A022S1K5, A0A022S3A2
Ethylene insensitive 3, and Leucine-rich repeat - CC (cysteine-containing) subfamily: A0A022PP09, A0A022PXK5, A0A022Q4X0, A0A022QK82, A0A022QWT2, A0A022QX28, A0A022R3E8, A0A022R8E6, A0A022RK73, A0A022RK92, A0A022S1K5, A0A022S3A2
Ethylene insensitive 3, and Leucine-rich repeat - CC (cysteine-containing) subfamily: A0A022PP09, A0A022PXK5, A0A022Q4X0, A0A022QK82, A0A022R3E8, A0A022R8E6
Mixed, incl. G-box binding factor 1-like, bZIP domain, plant, and AT1G29970-like: A0A022Q012, A0A022Q2W6, A0A022Q955, A0A022QF99, A0A022QFW8, A0A022QIU4, A0A022QLR7, A0A022QPJ2, A0A022QYV6, A0A022RCN0, A0A022RH56, A0A022RKZ0
Mixed, incl. AT1G29970-like, and G-box binding factor 1-like, bZIP domain, plant: A0A022Q2W6, A0A022QLR7, A0A022QYV6, A0A022RCN0, A0A022RH56, A0A022RKZ0
Mixed, incl. Negative regulation of plant-type hypersensitive response, and Circadian regulation of translation: A0A022Q030, A0A022Q5I0, A0A022Q8L5, A0A022QES9, A0A022QU91, A0A022R3S3, A0A022RGG8, A0A022RHL4, A0A022RMR0, A0A022RSG3, A0A022RTX6
Negative regulation of plant-type hypersensitive response, and Circadian regulation of translation: A0A022Q030, A0A022QES9, A0A022RHL4, A0A022RSG3, A0A022RTX6
Mixed, incl. QWRF family, and Zinc finger protein GIS3/ZFP5/ZFP6: A0A022PS66, A0A022Q1J8, A0A022Q5H7, A0A022Q9N0, A0A022QKG0, A0A022QP13, A0A022QPC3, A0A022QPX6, A0A022QRQ8, A0A022R4S3, A0A022R536, A0A022R8T2, A0A022RBI9, A0A022RE86, A0A022RI74, A0A022RNJ9, A0A022RQD5, A0A022RU44
Mixed, incl. QWRF family, and Zinc finger protein GIS3/ZFP5/ZFP6: A0A022PS66, A0A022Q1J8, A0A022Q5H7, A0A022Q9N0, A0A022QP13, A0A022QPX6, A0A022R536, A0A022R8T2, A0A022RE86, A0A022RI74, A0A022RNJ9, A0A022RQD5
Mixed, incl. QWRF family, and Inactive poly [ADP-ribose] polymerase RCD1/SRO1-5: A0A022PS66, A0A022Q5H7, A0A022Q9N0, A0A022QPX6, A0A022R8T2, A0A022RE86, A0A022RNJ9
Mixed, incl. Zinc finger protein GIS3/ZFP5/ZFP6, and SAWADEE domain: A0A022Q1J8, A0A022QP13, A0A022R536, A0A022RI74, A0A022RQD5
Mixed, incl. QLQ is named after the conserved Gln, Leu, Gln motif. QLQ is found at the N-terminus of SWI2/SNF2 protein, which has been shown to be involved in protein-protein interactions. QLQ has been postulated to be involved in mediating protein interactions ..., and Calmodulin binding protein, central domain: A0A022QKG0, A0A022QPC3, A0A022QRQ8, A0A022R4S3, A0A022RBI9, A0A022RU44
PRONE domain, and Zinc finger, RING-CH-type: A0A022PWU4, A0A022Q3Y0, A0A022QB13, A0A022QRW2, A0A022QUG5
Mixed, incl. QUIRKY-like, third C2 domain, and Protein of unknown function DUF707: A0A022PR11, A0A022QFR2, A0A022QJA0, A0A022RKD3, A0A022RWP7
Succinate dehydrogenase subunit 6, mitochondrial, and Respiratory chain complex II: A0A022Q5V5, A0A022Q6G8, A0A022Q6Z3, A0A022Q8S3, A0A022QTY2
Mixed, incl. Transcription factor RADIALIS-like, and Domain of unknown function DUF4050: A0A022PU18, A0A022Q0P7, A0A022Q1J4, A0A022Q2Y5, A0A022Q3Y1, A0A022QUN1, A0A022QYN3, A0A022R1R6, A0A022R2R3, A0A022R840, A0A022RC13, A0A022RFZ6, A0A022RLW0, A0A022RM36, A0A022RRB5, A0A022RRP2, A0A022RUK5, A0A022RVP8, A0A022S1N4
Mixed, incl. Transcription factor RADIALIS-like, and Phosphoglycerate dehydrogenase activity: A0A022PU18, A0A022Q2Y5, A0A022QYN3, A0A022R1R6, A0A022R2R3, A0A022R840, A0A022RC13, A0A022RFZ6, A0A022RM36, A0A022RRB5, A0A022RRP2, A0A022RUK5, A0A022RVP8, A0A022S1N4
Mixed, incl. Phosphoglycerate dehydrogenase activity, and Domain of unknown function DUF4050: A0A022QYN3, A0A022R1R6, A0A022R840, A0A022RC13, A0A022RM36, A0A022RRP2, A0A022S1N4
Mixed, incl. Transcription factor RADIALIS-like, and N-terminal C2 in EEIG1 and EHBP1 proteins: A0A022PU18, A0A022Q2Y5, A0A022R2R3, A0A022RFZ6, A0A022RRB5, A0A022RUK5, A0A022RVP8
Mixed, incl. AT-hook motif nuclear-localized protein, and AT-hook motif nuclear-localized protein 15-29: A0A022PZE1, A0A022Q2P7, A0A022Q4S1, A0A022Q7L0, A0A022QCN7, A0A022QK66, A0A022QRE0, A0A022QT69, A0A022R0H1, A0A022R1P8, A0A022R3G0, A0A022R516, A0A022R7T1, A0A022R7V6, A0A022R9P8, A0A022RCB4, A0A022RDM9, A0A022RHL8, A0A022RIS7, A0A022RK63, A0A022RKM2, A0A022RMD4, A0A022RMV7, A0A022RQS0, A0A022RR66, A0A022RTD9, A0A022RVQ6, A0A022RVV7, A0A022RWH1, A0A022S1D3
Mixed, incl. AT-hook motif nuclear-localized protein, and Protein PSK SIMULATOR: A0A022PZE1, A0A022Q4S1, A0A022Q7L0, A0A022QCN7, A0A022QK66, A0A022QRE0, A0A022R0H1, A0A022R1P8, A0A022R3G0, A0A022R516, A0A022R7T1, A0A022R7V6, A0A022R9P8, A0A022RCB4, A0A022RDM9, A0A022RHL8, A0A022RIS7, A0A022RKM2, A0A022RMD4, A0A022RQS0, A0A022RVV7, A0A022RWH1, A0A022S1D3
Mixed, incl. AT-hook motif nuclear-localized protein, and Protein BREVIS RADIX-like: A0A022Q4S1, A0A022Q7L0, A0A022QCN7, A0A022QK66, A0A022QRE0, A0A022R0H1, A0A022R1P8, A0A022R516, A0A022R7V6, A0A022R9P8, A0A022RCB4, A0A022RDM9, A0A022RHL8, A0A022RKM2, A0A022RMD4, A0A022RQS0, A0A022S1D3
Mixed, incl. AT-hook motif nuclear-localized protein, and Protein BREVIS RADIX-like: A0A022Q4S1, A0A022Q7L0, A0A022QCN7, A0A022QK66, A0A022QRE0, A0A022R0H1, A0A022R1P8, A0A022R516, A0A022R7V6, A0A022RHL8, A0A022RKM2, A0A022RMD4
Protein BREVIS RADIX-like, and AT-hook motif nuclear-localized protein: A0A022Q7L0, A0A022QK66, A0A022QRE0, A0A022R516, A0A022RHL8, A0A022RKM2
AT-hook motif nuclear-localized protein, and TPX2: A0A022Q4S1, A0A022QCN7, A0A022R0H1, A0A022R1P8, A0A022R7V6, A0A022RMD4
Mostly uncharacterized, incl. Protein of unknown function DUF3537, and Protein of unknown function DUF1005: A0A022PSU5, A0A022Q2Q6, A0A022Q4C8, A0A022Q5K1, A0A022Q5Y3, A0A022QAQ3, A0A022QGD8, A0A022QLM6, A0A022QSY0, A0A022QSY5, A0A022QVY5, A0A022QZR4, A0A022R0A7, A0A022R198, A0A022R2M5, A0A022R5X3, MLO-10, A0A022RA81, A0A022RBI6, A0A022RKC7, A0A022RSW3, A0A022RXL1, A0A022S2N8
Mostly uncharacterized, incl. Protein of unknown function DUF1005, and Outer envelope pore protein 37-like: A0A022Q2Q6, A0A022Q5Y3, A0A022QAQ3, A0A022QLM6, A0A022QSY0, A0A022QSY5, A0A022QVY5, A0A022QZR4, A0A022R198, A0A022R2M5, A0A022R5X3, MLO-10, A0A022RA81, A0A022RKC7, A0A022RSW3, A0A022S2N8
Mixed, incl. Protein of unknown function DUF1005, and Outer envelope pore protein 37-like: A0A022Q2Q6, A0A022QAQ3, A0A022QLM6, A0A022QSY0, A0A022QVY5, A0A022QZR4, A0A022R198, A0A022R5X3, MLO-10, A0A022RA81, A0A022RSW3
Protein of unknown function DUF1005, and Outer envelope pore protein 37-like: A0A022Q2Q6, A0A022QSY0, A0A022QVY5, A0A022QZR4, A0A022R5X3
Mixed, incl. Etioplast, and Histidine triad (HIT) protein: A0A022Q5Y3, A0A022QSY5, A0A022R2M5, A0A022RKC7, A0A022S2N8
Mixed, incl. Seed maturation protein, and Protein of unknown function DUF3537: A0A022PSU5, A0A022Q4C8, A0A022QGD8, A0A022R0A7, A0A022RXL1
KSRP (KHSRP) binds and destabilizes mRNA: A0A022PXY0, A0A022PY26, A0A022Q4S6, A0A022QNY1, A0A022R176, A0A022RDV2, A0A022RP04
Secondary cell wall, and Regulation of cyclase activity: A0A022QX04, A0A022QY43, A0A022R864, A0A022RB54, A0A022RJU5
Mixed, incl. Glucuronoxylan metabolic process, and Cellulose biosynthesis: A0A022PUY3, A0A022Q007, A0A022Q623, A0A022Q6J5, A0A022Q7T5, A0A022QAX2, A0A022QDT2, A0A022QEE2, A0A022QFF1, A0A022QHD7, A0A022QLM7, A0A022QUW6, A0A022R4M0, A0A022R5W8, A0A022R8U8, A0A022R8Y4, A0A022REA1, A0A022RJ96, A0A022RMC2, A0A022RNR3, A0A022RUS1, A0A022RVB3, A0A022RW82, A0A022RXL6, A0A022S0V4, A0A022S1J7, A0A022S1R4
Mixed, incl. Galactosylgalactosylxylosylprotein 3-beta-glucuronosyltransferase activity, and Cellulose biosynthesis: A0A022PUY3, A0A022Q007, A0A022QDT2, A0A022QEE2, A0A022QFF1, A0A022QHD7, A0A022R4M0, A0A022R8U8, A0A022R8Y4, A0A022REA1, A0A022RMC2, A0A022RNR3, A0A022RUS1, A0A022RVB3, A0A022RW82, A0A022S0V4, A0A022S1J7, A0A022S1R4
Glucuronoxylan metabolic process, and Cellulose biosynthesis: A0A022Q007, A0A022QDT2, A0A022QFF1, A0A022QHD7, A0A022R8U8, A0A022R8Y4, A0A022RMC2, A0A022RNR3, A0A022RUS1, A0A022RW82, A0A022S0V4, A0A022S1J7
Cellulose biosynthesis, and Galactosylgalactosylxylosylprotein 3-beta-glucuronosyltransferase activity: A0A022QHD7, A0A022R8Y4, A0A022RNR3, A0A022RW82, A0A022S0V4
